# Cellular respiration > oxidative phosphorylation > ATP synthase complex > membrane MF0 subcomplex > subunit 6kDa/ATP6

Organism: Arabidopsis thaliana
Source: MapMan bin assignment (MapMan store resource 532)

Genes assigned to this bin (2):
- AT5G59613 (ATP synthase)
- AT3G46430 (ATP synthase)

Identifier: 2.4.6.1.9
Parent bin: Cellular respiration > oxidative phosphorylation > ATP synthase complex > membrane MF0 subcomplex
